A KEGG organism pathway
Organism: Pseudomonas wayambapalatensis (Prokaryotes > Bacteria > other Gammaproteobacteria > Pseudomonas)
Derived from the reference map by orthology, which does not show that the pathway is active here.

## Reaction sequence 1
1) GTP => Formamidopyrimidine nucleoside triphosphate. GTP + H2O <=> Formamidopyrimidine nucleoside triphosphate (R00428, EC 3.5.4.16). Catalysed by GTP cyclohydrolase IA: folE (HU734_007910); GTP cyclohydrolase IB: HU734_001045.
2) Formamidopyrimidine nucleoside triphosphate => 2,5-Diaminopyrimidine nucleoside triphosphate. Formamidopyrimidine nucleoside triphosphate + H2O <=> 2,5-Diaminopyrimidine nucleoside triphosphate + Formate (R05046, EC 3.5.4.16). Catalysed by GTP cyclohydrolase IA: folE; GTP cyclohydrolase IB: HU734_001045.
3) 2,5-Diaminopyrimidine nucleoside triphosphate <=> 2,5-Diamino-6-(5'-triphosphoryl-3',4'-trihydroxy-2'-oxopentyl)-amino-4-oxopyrimidine (R05048, EC 3.5.4.16). Catalysed by GTP cyclohydrolase IA: folE; GTP cyclohydrolase IB: HU734_001045.
4) 2,5-Diamino-6-(5'-triphosphoryl-3',4'-trihydroxy-2'-oxopentyl)-amino-4-oxopyrimidine => 7,8-Dihydroneopterin 3'-triphosphate. 7,8-Dihydroneopterin 3'-triphosphate + H2O <=> 2,5-Diamino-6-(5'-triphosphoryl-3',4'-trihydroxy-2'-oxopentyl)-amino-4-oxopyrimidine (R04639, EC 3.5.4.16). Catalysed by GTP cyclohydrolase IA: folE; GTP cyclohydrolase IB: HU734_001045.
5) 7,8-Dihydroneopterin 3'-triphosphate => 6-Carboxy-5,6,7,8-tetrahydropterin. 7,8-Dihydroneopterin 3'-triphosphate + H2O <=> 6-Carboxy-5,6,7,8-tetrahydropterin + Acetaldehyde + Triphosphate (R09959, EC 4.1.2.50). Catalysed by 6-pyruvoyltetrahydropterin/6-carboxytetrahydropterin synthase: queD (HU734_016870).
6) 6-Carboxy-5,6,7,8-tetrahydropterin => 7-Carboxy-7-carbaguanine. 6-Carboxy-5,6,7,8-tetrahydropterin <=> 7-Carboxy-7-carbaguanine + Ammonia (R10002, EC 4.3.99.3). Catalysed by 7-carboxy-7-deazaguanine synthase: queE (HU734_006900).
7) 7-Carboxy-7-carbaguanine => 7-Cyano-7-carbaguanine. 2 ATP + Ammonia + 7-Carboxy-7-carbaguanine <=> 2 AMP + 2 Diphosphate + 7-Cyano-7-carbaguanine (R09978, EC 6.3.4.20). Catalysed by 7-cyano-7-deazaguanine synthase: queC (HU734_006905).
8) 7-Cyano-7-carbaguanine => 7-Aminomethyl-7-carbaguanine. 7-Aminomethyl-7-carbaguanine + 2 NADP+ <=> 7-Cyano-7-carbaguanine + 2 NADPH + 2 H+ (R07605, EC 1.7.1.13). Catalysed by 7-cyano-7-deazaguanine reductase: queF (HU734_009125).

## Reaction sequence 2
1) GTP => (8S)-3',8-Cyclo-7,8-dihydroguanosine 5'-triphosphate. GTP + S-Adenosyl-L-methionine + Reduced acceptor <=> (8S)-3',8-Cyclo-7,8-dihydroguanosine 5'-triphosphate + 5'-Deoxyadenosine + L-Methionine + Acceptor (R09394, EC 4.1.99.22). Catalysed by GTP 3',8-cyclase: HU734_018170, moaA (HU734_018970).
2) (8S)-3',8-Cyclo-7,8-dihydroguanosine 5'-triphosphate => Precursor Z. (8S)-3',8-Cyclo-7,8-dihydroguanosine 5'-triphosphate + H2O <=> Precursor Z + Diphosphate (R11372, EC 4.6.1.17). Catalysed by cyclic pyranopterin monophosphate synthase: moaC (HU734_005500).
3) Precursor Z => Molybdopterin. Precursor Z + 2 Thiocarboxy-[sulfur-carrier protein] <=> Molybdopterin + 2 Sulfur-carrier protein (R09395, EC 2.8.1.12). Catalysed by molybdopterin synthase catalytic subunit: moaE (HU734_005510).
4) Molybdopterin => Adenylated molybdopterin. ATP + Molybdopterin <=> Diphosphate + Adenylated molybdopterin (R09726, EC 2.7.7.75). Catalysed by molybdopterin adenylyltransferase: moaB (HU734_017225).
5) Adenylated molybdopterin => Molybdoenzyme molybdenum cofactor. Adenylated molybdopterin + Molybdate <=> Molybdoenzyme molybdenum cofactor + AMP + H2O (R09735, EC 2.10.1.1). Catalysed by molybdopterin molybdotransferase: HU734_017220.

## Reaction sequence 3 (genes listed for only part of it)
1) GTP => Formamidopyrimidine nucleoside triphosphate. Reaction R00428 (folE, HU734_001045), as in step 1 of reaction sequence 1.
2) Formamidopyrimidine nucleoside triphosphate => 2,5-Diaminopyrimidine nucleoside triphosphate. Reaction R05046 (folE, HU734_001045), as in step 2 of reaction sequence 1.
3) 2,5-Diaminopyrimidine nucleoside triphosphate => 2,5-Diamino-6-(5'-triphosphoryl-3',4'-trihydroxy-2'-oxopentyl)-amino-4-oxopyrimidine. Reaction R05048 (folE, HU734_001045), as in step 3 of reaction sequence 1.
4) 2,5-Diamino-6-(5'-triphosphoryl-3',4'-trihydroxy-2'-oxopentyl)-amino-4-oxopyrimidine => 7,8-Dihydroneopterin 3'-triphosphate. Reaction R04639 (folE, HU734_001045), as in step 4 of reaction sequence 1.
5) 7,8-Dihydroneopterin 3'-triphosphate => Dihydroneopterin phosphate. Reaction R04638. No gene is listed for this step.
6) Dihydroneopterin phosphate => 7,8-Dihydroneopterin. Reaction R04621. No gene is listed for this step.
7) 7,8-Dihydroneopterin => 6-(Hydroxymethyl)-7,8-dihydropterin. Reaction R03504. No gene is listed for this step.
8) 6-(Hydroxymethyl)-7,8-dihydropterin => 6-Hydroxymethyl-7,8-dihydropterin diphosphate. ATP + 6-(Hydroxymethyl)-7,8-dihydropterin <=> AMP + 6-Hydroxymethyl-7,8-dihydropterin diphosphate (R03503, EC 2.7.6.3). Catalysed by 2-amino-4-hydroxy-6-hydroxymethyldihydropteridine diphosphokinase: folK (HU734_022340).
9) From the product of step 7: 6-(Hydroxymethyl)-7,8-dihydropterin => Dihydropteroate. 6-(Hydroxymethyl)-7,8-dihydropterin + 4-Aminobenzoate <=> Dihydropteroate + H2O (R03066, EC 2.5.1.15). Catalysed by dihydropteroate synthase: folP (HU734_022440).
10) From the product of step 8: 6-Hydroxymethyl-7,8-dihydropterin diphosphate => Dihydropteroate. 6-Hydroxymethyl-7,8-dihydropterin diphosphate + 4-Aminobenzoate <=> Diphosphate + Dihydropteroate (R03067, EC 2.5.1.15). Catalysed by dihydropteroate synthase: folP.
11) Dihydropteroate => Dihydrofolate. ATP + Dihydropteroate + L-Glutamate <=> ADP + Orthophosphate + Dihydrofolate (R02237, EC 6.3.2.12, 6.3.2.17). Catalysed by dihydrofolate synthase / folylpolyglutamate synthase: folC (HU734_018010).
12) Dihydrofolate <=> Tetrahydrofolate. Tetrahydrofolate + NAD+ <=> Dihydrofolate + NADH + H+ (R00936, EC 1.5.1.3). Catalysed by dihydrofolate reductase: HU734_001960; dihydromonapterin reductase / dihydrofolate reductase: folM (HU734_021355). Alternatively: Tetrahydrofolate + NADP+ <=> Dihydrofolate + NADPH + H+ (R00939, EC 1.5.1.3). Catalysed by dihydrofolate reductase: HU734_001960; dihydromonapterin reductase / dihydrofolate reductase: folM.

## Further reactions
GTP => 2,5-Diamino-6-(5-phospho-D-ribosylamino)pyrimidin-4(3H)-one. GTP + 4 H2O <=> Formate + 2,5-Diamino-6-(5-phospho-D-ribosylamino)pyrimidin-4(3H)-one + 2 Orthophosphate (R00425, EC 3.5.4.25). Catalysed by GTP cyclohydrolase II: ribA (HU734_023240); 3,4-dihydroxy 2-butanone 4-phosphate synthase / GTP cyclohydrolase II: HU734_012355, ribB (HU734_023270).
7,8-Dihydroneopterin 3'-triphosphate => 6-Pyruvoyltetrahydropterin. 7,8-Dihydroneopterin 3'-triphosphate <=> 6-Pyruvoyltetrahydropterin + Triphosphate (R04286, EC 4.2.3.12). Catalysed by 6-pyruvoyltetrahydropterin/6-carboxytetrahydropterin synthase: queD.
7,8-Dihydromonapterin => 5,6,7,8-Tetrahydromonapterin. 5,6,7,8-Tetrahydromonapterin + NADP+ <=> 7,8-Dihydromonapterin + NADPH + H+ (R11019, EC 1.5.1.50). Catalysed by dihydromonapterin reductase / dihydrofolate reductase: folM.
Dihydrofolate <=> Folate. Dihydrofolate + NAD+ <=> Folate + NADH + H+ (R02235, EC 1.5.1.3). Catalysed by dihydrofolate reductase: HU734_001960.
Folate => Tetrahydrofolate. Tetrahydrofolate + 2 NAD+ <=> Folate + 2 NADH + 2 H+ (R00937, EC 1.5.1.3). Catalysed by dihydrofolate reductase: HU734_001960.
Tetrahydrofolate <=> THF-L-glutamate. ATP + Tetrahydrofolate + L-Glutamate <=> ADP + Orthophosphate + THF-L-glutamate (R00942, EC 6.3.2.17). Catalysed by dihydrofolate synthase / folylpolyglutamate synthase: folC.
Folate => Tetrahydrofolate. Tetrahydrofolate + 2 NADP+ <=> Folate + 2 NADPH + 2 H+ (R00940, EC 1.5.1.3). Catalysed by dihydrofolate reductase: HU734_001960.
Dihydrofolate <=> Folate. Dihydrofolate + NADP+ <=> Folate + NADPH + H+ (R02236, EC 1.5.1.3). Catalysed by dihydrofolate reductase: HU734_001960.
Tetrahydrobiopterin => 4a-Hydroxytetrahydrobiopterin. L-Phenylalanine + Tetrahydrobiopterin + Oxygen <=> L-Tyrosine + 4a-Hydroxytetrahydrobiopterin (R07211, EC 1.14.16.1). Catalysed by phenylalanine-4-hydroxylase: phhA (HU734_008195).
4a-Hydroxytetrahydrobiopterin => Dihydrobiopterin. 4a-Hydroxytetrahydrobiopterin <=> Dihydrobiopterin + H2O (R04734, EC 4.2.1.96). Catalysed by 4a-hydroxytetrahydrobiopterin dehydratase: HU734_008190.
7,8-Dihydrobiopterin => Tetrahydrobiopterin. Tetrahydrobiopterin + NADP+ <=> 7,8-Dihydrobiopterin + NADPH + H+ (R11765, EC 1.5.1.3). Catalysed by dihydrofolate reductase: HU734_001960.
Molybdoenzyme molybdenum cofactor => Guanylyl molybdenum cofactor. Molybdoenzyme molybdenum cofactor + GTP <=> Guanylyl molybdenum cofactor + Diphosphate (R11581, EC 2.7.7.77). Catalysed by molybdenum cofactor guanylyltransferase: mobA (HU734_013255).
Molybdoenzyme molybdenum cofactor => Cytidylyl molybdenum cofactor. Molybdoenzyme molybdenum cofactor + CTP <=> Cytidylyl molybdenum cofactor + Diphosphate (R11582, EC 2.7.7.76). Catalysed by molybdenum cofactor cytidylyltransferase: HU734_012415.
Chorismate => 4-Amino-4-deoxychorismate. Chorismate + L-Glutamine <=> 4-Amino-4-deoxychorismate + L-Glutamate (R01716, EC 2.6.1.85). Catalysed by para-aminobenzoate synthetase component I: pabB (HU734_016925).
4-Amino-4-deoxychorismate => 4-Aminobenzoate. 4-Amino-4-deoxychorismate <=> 4-Aminobenzoate + Pyruvate (R05553, EC 4.1.3.38). Catalysed by 4-amino-4-deoxychorismate lyase: pabC (HU734_018200).
THF-polyglutamate <=> THF-polyglutamate. ATP + THF-polyglutamate(n) + L-Glutamate <=> ADP + Orthophosphate + THF-polyglutamate(n+1) (R04241, EC 6.3.2.17). Catalysed by dihydrofolate synthase / folylpolyglutamate synthase: folC.

## Compounds on the reference map, across all species
GTP; Tetrahydrofolate; 5-Phospho-alpha-D-ribose 1-diphosphate; 4-Hydroxybenzoate; Chorismate; Glycolaldehyde; Dihydrobiopterin; Tetrahydrobiopterin; Dihydrofolate; Folate; 4-Aminobenzoate; Sepiapterin; Dihydropteroate; 5,6,7,8-Tetrahydromethanopterin; 6-(Hydroxymethyl)-7,8-dihydropterin; 2,5-Diamino-6-(5-phospho-D-ribosylamino)pyrimidin-4(3H)-one; Pyrimidodiazepine; 7,8-Dihydrobiopterin; THF-polyglutamate; 6-Pyruvoyltetrahydropterin; 6-Lactoyl-5,6,7,8-tetrahydropterin; 6-Hydroxymethyl-7,8-dihydropterin diphosphate; 7,8-Dihydroneopterin; 7,8-Dihydroneopterin 3'-triphosphate; Formamidopyrimidine nucleoside triphosphate; 2,5-Diaminopyrimidine nucleoside triphosphate; Molybdopterin; Dihydroneopterin phosphate; Neopterin; 7,8-Dihydromethanopterin; 2,5-Diamino-6-(5'-triphosphoryl-3',4'-trihydroxy-2'-oxopentyl)-amino-4-oxopyrimidine; Biopterin; THF-L-glutamate; 4-Amino-4-deoxychorismate; 4a-Hydroxytetrahydrobiopterin; 7-Cyano-7-carbaguanine; 7-Aminomethyl-7-carbaguanine; Molybdoenzyme molybdenum cofactor; Precursor Z; Tetrahydrosarcinapterin; Adenylated molybdopterin; Guanylyl molybdenum cofactor; 6-Carboxy-5,6,7,8-tetrahydropterin; 7-Carboxy-7-carbaguanine; L-threo-Tetrahydrobiopterin; 4-(beta-D-Ribofuranosyl)aniline 5'-phosphate; N-[(7,8-Dihydropterin-6-yl)methyl]-4-(beta-D-ribofuranosyl)aniline 5'-phosphate; 7,8-Dihydroneopterin 2'-phosphate; 7,8-Dihydroneopterin 2',3'-cyclic phosphate; 5,6,7,8-Tetrahydromonapterin; 7,8-Dihydromonapterin; 7,8-Dihydroxanthopterin; 7,8-Dihydromonapterin 3'-triphosphate; 4-(beta-D-Ribofuranosyl)phenol 5'-phosphate; (8S)-3',8-Cyclo-7,8-dihydroguanosine 5'-triphosphate; Cytidylyl molybdenum cofactor; Thio-molybdenum cofactor; 6-(1'-Hydroxy-2'-oxopropyl)-tetrahydropterin

This pathway is Folate biosynthesis - Pseudomonas wayambapalatensis.
KEGG pathway pwy00790
Class: Metabolism > Metabolism of cofactors and vitamins

## Modules complete in this genome
Molybdenum cofactor biosynthesis, GTP => molybdenum cofactor (M00880)
PreQ1 biosynthesis, GTP => 7-Aminomethyl-7-deazaguanine (M00988)

## Related pathways
Purine metabolism; Benzoate degradation; Phenylalanine, tyrosine and tryptophan biosynthesis; One carbon pool by folate; Methane metabolism
